Arginine and proline metabolism in Haliea salexigens DSM 19537
Subsystem of EMBL GEMs Haliea salexigens DSM 19537, a genome-scale metabolic model of Haliea salexigens DSM 19537. It holds 27 reactions and 26 genes.
The model file names no subsystems; reactions are grouped by the subsystem or pathway that their identifiers have in BiGG, VMH, KEGG or MetaCyc, so a group may be only a fragment of its pathway.

reaction | equation | compartment | EC | gene rule | PMID
Acetylornithine deacetylase | N2-Acetyl-L-ornithine + H2O → Acetate + Ornithine | cytosol | 3.5.1.16 | argE or G533_RS0113110 | -
Ornithine carbamoyltransferase | Carbamoyl phosphate + Ornithine ⇌ L-Citrulline + H+ + Phosphate | cytosol | 2.1.3.3 | argF | -
Argininosuccinate synthase | L-Aspartate + ATP + L-Citrulline → AMP + N(omega)-(L-Arginino)succinate + H+ + Diphosphate | cytosol | 6.3.4.5 | G533_RS0114240 | -
Argininosuccinate lyase | N(omega)-(L-Arginino)succinate ⇌ L-Arginine + Fumarate | cytosol | 4.3.2.1 | argH | -
Arginine decarboxylase | L-Arginine + H+ → Agmatine + CO2 | cytosol | 4.1.1.19 | G533_RS0107065 or speA | -
Agmatinase | Agmatine + H2O → Putrescine + Urea | cytosol | 3.5.3.11 | - | -
Putrescine Transaminase | 2-Oxoglutarate + Putrescine → 4-Aminobutanal + L-Glutamate | cytosol | 2.6.1.82 | - | -
Aminobutyraldehyde dehydrogenase | 4-Aminobutanal + H2O + NAD+ → 4-Aminobutanoate + 2 H+ + NADH | cytosol | 1.2.1.3 | G533_RS0100690 | -
4-aminobutyrate transaminase | 4-Aminobutanoate + 2-Oxoglutarate → L-Glutamate + Succinic semialdehyde | cytosol | 2.6.1.19 | G533_RS0109780 | -
N-acetylglutamate synthase | Acetyl-CoA + L-Glutamate → N-Acetyl-L-glutamate + CoA + H+ | cytosol | 2.3.1.1 | argA or argJ | -
Acetylglutamate kinase | N-Acetyl-L-glutamate + ATP → N-Acetyl-L-glutamyl 5-phosphate + ADP | cytosol | 2.7.2.8 | argB | -
N-acetyl-g-glutamyl-phosphate reductase | N-Acetyl-L-glutamate 5-semialdehyde + NADP+ + Phosphate ⇌ N-Acetyl-L-glutamyl 5-phosphate + H+ + NADPH | cytosol | 1.2.1.38 | argC | -
Acetylornithine transaminase | N2-Acetyl-L-ornithine + 2-Oxoglutarate ⇌ N-Acetyl-L-glutamate 5-semialdehyde + L-Glutamate | cytosol | 2.6.1.11 | G533_RS0109780 | -
N-acetylornithine deacetylase | N-Acetyl-L-glutamate 5-semialdehyde + H2O → Acetate + L-Glutamate 5-semialdehyde | cytosol | - | G533_RS0113110 | -
L-glutamate 5-semialdehyde dehydratase (spontaneous) | L-Glutamate 5-semialdehyde → 1-Pyrroline-5-carboxylate + H+ + H2O | cytosol | - | none (spontaneous) | -
1-pyrroline-5-carboxylate dehydrogenase | 1-Pyrroline-5-carboxylate + 2 H2O + NAD+ → L-Glutamate + H+ + NADH | cytosol | 1.5.1.12 | putA or paaN | -
Glutamate 5-kinase | ATP + L-Glutamate → ADP + L-Glutamate 5-phosphate | cytosol | 2.7.2.11 | proB | -
Glutamate-5-semialdehyde dehydrogenase | L-Glutamate 5-phosphate + H+ + NADPH → L-Glutamate 5-semialdehyde + NADP+ + Phosphate | cytosol | 1.2.1.41 | G533_RS0109790 | -
Pyrroline-5-carboxylate reductase | 1-Pyrroline-5-carboxylate + 2 H+ + NADPH → NADP+ + L-Proline | cytosol | 1.5.1.2 | proC | -
Proline dehydrogenase | FAD + L-Proline → 1-Pyrroline-5-carboxylate + FADH2 + H+ | cytosol | 1.5.99.8 | putA | -
Gamma-hydroxybutyrate dehydrogenase (NADH) | H+ + NADH + Succinic semialdehyde ⇌ Gamma-hydroxybutyrate + NAD+ | cytosol | 1.1.1.61 | - | -
Succinate-semialdehyde dehydrogenase (NAD) | H2O + NAD+ + Succinic semialdehyde → 2 H+ + NADH + Succinate | cytosol | 1.2.1.24 | G533_RS0101310 | -
Succinate-semialdehyde dehydrogenase (NADP) | H2O + NADP+ + Succinic semialdehyde → 2 H+ + NADPH + Succinate | cytosol | 1.2.1.79 | G533_RS0101310 or G533_RS0101350 | -
Ornithine Decarboxylase | H+ + Ornithine → CO2 + Putrescine | cytosol | 4.1.1.17 | G533_RS0107065 | -
Ornithine transaminase | 2-Oxoglutarate + Ornithine → L-Glutamate + L-Glutamate 5-semialdehyde | cytosol | 2.6.1.13 | G533_RS0109780 | -
Aminopeptidase (pro-gly) | H2O + L-Prolinylglycine → Glycine + L-Proline | cytosol | - | G533_RS0101945 or pepN or pepD | -
Carbamoyl-phosphate synthase (glutamine-hydrolysing) | 2 ATP + L-Glutamine + H2O + Bicarbonate → 2 ADP + Carbamoyl phosphate + L-Glutamate + 2 H+ + Phosphate | cytosol | 6.3.5.5 | G533_RS0109050 or carA or carB or (carA and carB) | -

Genes: G533_RS0109780, G533_RS0100690, argB, argA, argJ, argE, G533_RS0113110, argC, G533_RS0101945, pepN, pepD, G533_RS0107065, speA, argH, G533_RS0114240, G533_RS0109050, carA, carB, G533_RS0109790, proB, argF, putA, paaN, proC, G533_RS0101310, G533_RS0101350